MapMan bin: Chromatin organisation > post-translational histone modification > histone deacetylation > HD1 histone deacetylase family > class-I histone deacetylase activities > SNL-HDA19 histone deacetylase complex
Species: Actinidia chinensis
Database: MapMan bin assignment (PLAZA 5.0)
Identifier: 12.3.2.1.1.2
Parent bin: Chromatin organisation > post-translational histone modification > histone deacetylation > HD1 histone deacetylase family > class-I histone deacetylase activities
Child terms with annotated genes: Chromatin organisation > post-translational histone modification > histone deacetylation > HD1 histone deacetylase family > class-I histone deacetylase activities > SNL-HDA19 histone deacetylase complex > deacetylase component HDA19 (3); Chromatin organisation > post-translational histone modification > histone deacetylation > HD1 histone deacetylase family > class-I histone deacetylase activities > SNL-HDA19 histone deacetylase complex > associated component SAP18 (2); Chromatin organisation > post-translational histone modification > histone deacetylation > HD1 histone deacetylase family > class-I histone deacetylase activities > SNL-HDA19 histone deacetylase complex > associated component SAP30 (6); Chromatin organisation > post-translational histone modification > histone deacetylation > HD1 histone deacetylase family > class-I histone deacetylase activities > SNL-HDA19 histone deacetylase complex > associated component HDC1/Rxt3 (2)

Chromatin organisation > post-translational histone modification > histone deacetylation > HD1 histone deacetylase family > class-I histone deacetylase activities > SNL-HDA19 histone deacetylase complex > deacetylase component HDA19 (3):
Actinidia15536, Actinidia17098, Actinidia19123

Chromatin organisation > post-translational histone modification > histone deacetylation > HD1 histone deacetylase family > class-I histone deacetylase activities > SNL-HDA19 histone deacetylase complex > associated component SAP18 (2):
- Actinidia09575
- Actinidia31448

Chromatin organisation > post-translational histone modification > histone deacetylation > HD1 histone deacetylase family > class-I histone deacetylase activities > SNL-HDA19 histone deacetylase complex > associated component SAP30 (6):
Actinidia40395, Actinidia38024, Actinidia29840, Actinidia14577, Actinidia33744, Actinidia27375

Chromatin organisation > post-translational histone modification > histone deacetylation > HD1 histone deacetylase family > class-I histone deacetylase activities > SNL-HDA19 histone deacetylase complex > associated component HDC1/Rxt3 (2):
Actinidia19941, Actinidia36575
